LPS core biosynthesis in Leptospira johnsonii

Class: Bacterial outer membrane biogenesis. Proteins placed by automatic annotation (unreviewed entries).

Member: lipid IVA 3-deoxy-D-manno-octulosonic acid transferase (EC 2.4.99.12). Genes: waaA (LPTSP1_10220, A0A2P2D053)
  lipid IVA (E. coli) + CMP-3-deoxy-beta-D-manno-octulosonate = alpha-Kdo-(2->6)-lipid IVA (E. coli) + CMP + H(+) [RHEA:28066]
